UMP biosynthesis via de novo pathway in Sphingomonas alpina

Class: Pyrimidine metabolism. Proteins placed by automatic annotation (unreviewed entries).

Sub-pathway: (S)-dihydroorotate from bicarbonate
Step 1 of 3: carbamoyl-phosphate synthase (glutamine-hydrolyzing) (EC 6.3.5.5); glutaminase (EC 3.5.1.2). Genes: carA (H3Z74_10470, A0A7H0LPA9)
  hydrogencarbonate + L-glutamine + 2 ATP + H2O = carbamoyl phosphate + L-glutamate + 2 ADP + phosphate + 2 H(+) [RHEA:18633]
  L-glutamine + H2O = L-glutamate + NH4(+) [RHEA:15889]
Step 1 of 3: carbamoyl-phosphate synthase (glutamine-hydrolyzing) (EC 6.3.5.5); carbamoyl-phosphate synthase (ammonia) (EC 6.3.4.16). Genes: carB (H3Z74_10460, A0A7H0LPA7)
  hydrogencarbonate + L-glutamine + 2 ATP + H2O = carbamoyl phosphate + L-glutamate + 2 ADP + phosphate + 2 H(+) [RHEA:18633]
  hydrogencarbonate + NH4(+) + 2 ATP = carbamoyl phosphate + 2 ADP + phosphate + 2 H(+) [RHEA:18029]
Step 2 of 3: aspartate carbamoyltransferase (EC 2.1.3.2). Genes: pyrB (H3Z74_06905, A0A7H0LMK2)
  carbamoyl phosphate + L-aspartate = N-carbamoyl-L-aspartate + phosphate + H(+) [RHEA:20013]

Sub-pathway: orotate from (S)-dihydroorotate (quinone route)
Step 1 of 1: dihydroorotate dehydrogenase (quinone) (EC 1.3.5.2). Genes: pyrD (H3Z74_13160, A0A7H0LDK7)
  (S)-dihydroorotate + a quinone = orotate + a quinol [RHEA:30187]

Sub-pathway: UMP from orotate
Step 1 of 2: orotate phosphoribosyltransferase (EC 2.4.2.10). Genes: pyrE (H3Z74_19040, A0A7H0LR07)
  orotidine 5'-phosphate + diphosphate = orotate + 5-phospho-alpha-D-ribose 1-diphosphate [RHEA:10380]
Step 2 of 2: orotidine-5'-phosphate decarboxylase (EC 4.1.1.23). Genes: pyrF (H3Z74_10130, A0A7H0LP51)
  orotidine 5'-phosphate + H(+) = UMP + CO2 [RHEA:11596]
